# Secondary metabolism > terpenoids > terpenoid synthesis > carotenoid metabolism > PDS phytoene desaturase

Organism: Cyanidioschyzon merolae
Source: MapMan bin assignment (Mercator4 X4, Ensembl Plants 39)

Genes assigned to this bin (1):
- CYME_CMK151C (phytoene desaturase)

Identifier: 9.1.3.4.2
Parent bin: Secondary metabolism > terpenoids > terpenoid synthesis > carotenoid metabolism
